UMP biosynthesis via de novo pathway in Azomonas agilis

Class: Pyrimidine metabolism. Proteins placed by automatic annotation (unreviewed entries).

Sub-pathway: (S)-dihydroorotate from bicarbonate
Step 1 of 3: carbamoyl-phosphate synthase (glutamine-hydrolyzing) (EC 6.3.5.5); glutaminase (EC 3.5.1.2). Genes: carA (LX59_00315, A0A562J2B4)
  hydrogencarbonate + L-glutamine + 2 ATP + H2O = carbamoyl phosphate + L-glutamate + 2 ADP + phosphate + 2 H(+) [RHEA:18633]
  L-glutamine + H2O = L-glutamate + NH4(+) [RHEA:15889]
Step 1 of 3: carbamoyl-phosphate synthase (glutamine-hydrolyzing) (EC 6.3.5.5); carbamoyl-phosphate synthase (ammonia) (EC 6.3.4.16). Genes: carB (LX59_00314, A0A562J2H9)
  hydrogencarbonate + L-glutamine + 2 ATP + H2O = carbamoyl phosphate + L-glutamate + 2 ADP + phosphate + 2 H(+) [RHEA:18633]
  hydrogencarbonate + NH4(+) + 2 ATP = carbamoyl phosphate + 2 ADP + phosphate + 2 H(+) [RHEA:18029]
Step 2 of 3: aspartate carbamoyltransferase (EC 2.1.3.2). Genes: pyrB (LX59_01160, A0A562IZ02)
  carbamoyl phosphate + L-aspartate = N-carbamoyl-L-aspartate + phosphate + H(+) [RHEA:20013]
Step 3 of 3: dihydroorotase (EC 3.5.2.3). Genes: pyrC (LX59_00518, A0A562J042)
  (S)-dihydroorotate + H2O = N-carbamoyl-L-aspartate + H(+) [RHEA:24296]

Sub-pathway: orotate from (S)-dihydroorotate (quinone route)
Step 1 of 1: dihydroorotate dehydrogenase (quinone) (EC 1.3.5.2). Genes: pyrD (LX59_02971, A0A562HYP4)
  (S)-dihydroorotate + a quinone = orotate + a quinol [RHEA:30187]

Sub-pathway: UMP from orotate
Step 1 of 2: orotate phosphoribosyltransferase (EC 2.4.2.10). Genes: pyrE (LX59_01724, A0A562IK91)
  orotidine 5'-phosphate + diphosphate = orotate + 5-phospho-alpha-D-ribose 1-diphosphate [RHEA:10380]
Step 2 of 2: orotidine-5'-phosphate decarboxylase (EC 4.1.1.23). Genes: pyrF (LX59_01902, A0A562I1T4)
  orotidine 5'-phosphate + H(+) = UMP + CO2 [RHEA:11596]
